L-threonine degradation via oxydo-reductase pathway in Brachybacterium endophyticum

Class: Amino-acid degradation. Proteins placed by automatic annotation (unreviewed entries).

Sub-pathway: glycine from L-threonine
Step 2 of 2: glycine C-acetyltransferase (EC 2.3.1.29). Genes: kbl (DEO23_14295, A0A2U2RH94)
  glycine + acetyl-CoA = (2S)-2-amino-3-oxobutanoate + CoA [RHEA:20736]
